# Hepatitis C - Neogale vison (American mink)
KEGG pathway nvs05160
Organism: Neogale vison (American mink) (Eukaryotes > Animals > Mammals > Carnivora)
Derived from the reference map by orthology, which does not show that the pathway is active here.
Class: Human Diseases > Infectious disease: viral

Interactions and regulation (reference wiring, genes placed by orthology)
* 2-5A activates OAS1/OAS2 and RNASEL.
* RIGI activates MAVS.
* MAVS indirectly activates CHUK/IKBKB/IKBKG.
* MAVS binds TRAF3.
* TRAF3 indirectly activates the complex of TBK1 + IKBKE.
* The complex of TBK1 + IKBKE activates IRF3/IRF7 by phosphorylation.
* IRF3/IRF7 induces expression of IFNB1 group (IFNB1, 122916735 [IFNA], 122916921 [IFNA], 122916922 [IFNA], 122916923 [IFNA], 122916924 [IFNA], 122916925 [IFNA], 122916926 [IFNA], 122916927 [IFNA], 122916929 [IFNA], 122916930 [IFNA], 122916931 [IFNA], 122916932 [IFNA], 122916933 [IFNA], 122916934 [IFNA], 122916935 [IFNA], 122916936 [IFNA], 122916937 [IFNA], 122917563 [IFNA], 122917564 [IFNA]), IFNG, TNF and CXCL10.
* CHUK/IKBKB/IKBKG phosphorylates NFKBIA.
* NFKB1/RELA dissociates from NFKBIA.
* NFKB1/RELA induces expression of TNF and CXCL10.
* EIF2AK2 activates IFIT1B/122900645 [IFIT1] and EIF2S1.
* EIF2AK2 activates CHUK/IKBKB/IKBKG by phosphorylation.
* IFIT1B/122900645 [IFIT1] inhibits EIF3E.
* TLR3 activates TICAM1.
* TICAM1 activates TRAF3 and the complex of TRAF6 + RIPK1.
* IFNB1 group activates the complex of IFNAR1 + IFNAR2.
* The complex of IFNAR1 + IFNAR2 binds JAK1/TYK2.
* JAK1/TYK2 activates STAT1/STAT2 by phosphorylation.
* STAT1/STAT2 binds IRF9.
* IRF9 induces expression of OAS1/OAS2, EIF2AK2, IFIT1B/122900645 [IFIT1], IRF7, MX1/MX2 and RSAD2.
* SOCS3 inhibits STAT1/STAT2.
* EGF activates EGFR.
* EGFR binds GRB2.
* GRB2 binds SOS2/SOS1.
* SOS2/SOS1 activates HRAS group (HRAS, KRAS, NRAS, 122899136 [NRAS]).
* HRAS group activates BRAF/RAF1/ARAF.
* BRAF/RAF1/ARAF activates MAP2K1/MAP2K2.
* MAP2K1/MAP2K2 activates MAPK3/MAPK1 by phosphorylation.
* PIK3R3 group (PIK3R3, PIK3R2, PIK3R1, PIK3CD, PIK3CA, PIK3CB) activates Phosphatidylinositol-3,4,5-trisphosphate.
* Phosphatidylinositol-3,4,5-trisphosphate activates AKT1/AKT2/AKT3 by phosphorylation.
* AKT1/AKT2/AKT3 inhibits GSK3B, BAD and CDKN1A by phosphorylation.
* GSK3B inhibits CTNNB1.
* PPP2R1A group (PPP2R1A, PPP2R1B, PPP2R2B, PPP2R2A, PPP2R2C, PPP2R2D, PPP2CB, 122891679 [PPP2C]) indirectly inhibits STAT1/STAT2.
* PIAS1 inhibits STAT1/STAT2.
* YWHAZ group (YWHAZ, YWHAQ, YWHAB, YWHAE, YWHAG, YWHAH, 122889837 [YWHAB_Q_Z], 122917340 [YWHAB_Q_Z]) inhibits BRAF/RAF1/ARAF.
* TNF activates TNFRSF1A.
* TNFRSF1A binds TRADD.
* TRADD activates TRAF2 and FADD.
* TRAF2 indirectly activates CHUK/IKBKB/IKBKG.
* CHUK/IKBKB/IKBKG activates NFKBIA.
* FADD activates CASP8.
* CASP8 activates BID/122889094 [BID] and CASP3.
* BID/122889094 [BID] activates BAX and BAK1.
* BAK1 activates 122902631 [CYC]/122902991 [CYC]/122904917 [CYC].
* 122902631 [CYC]/122902991 [CYC]/122904917 [CYC] activates CASP9.
* CASP9 activates CASP3.
* BAX activates 122902631 [CYC]/122902991 [CYC]/122904917 [CYC].
* TP53 induces expression of CDKN1A.
* CDKN1A inhibits CDK2/CDK4/CDK6.
* CDK2/CDK4/CDK6 activates RB1.
* RB1 dissociates from E2F1/E2F2/E2F3.
* PSME3/122918383 [PSME3] activates the complex of RXRA + NR1H3.
* The complex of RXRA + NR1H3 induces expression of CCND1, CDK4 and MYC.
* The complex of RXRA + PPARA induces expression of CCND1, CDK4 and MYC.
* FASLG activates FAS.
* FAS activates FADD.
* CFLAR inhibits CASP8.
* APAF1 binds CASP9.

Genes
* PIK3CD (122899425): phosphatidylinositol 4,5-bisphosphate 3-kinase catalytic subunit delta isoform isoform X1 [K00922; EC 2.7.1.153]
* PIK3CA (122908712): phosphatidylinositol 4,5-bisphosphate 3-kinase catalytic subunit alpha isoform [K00922; EC 2.7.1.153]
* PIK3CB (122908899): phosphatidylinositol 4,5-bisphosphate 3-kinase catalytic subunit beta isoform [K00922; EC 2.7.1.153]
* RNASEL (122918600): ribonuclease L [K01165]
* APAF1 (122892476): apoptotic protease-activating factor 1 [K02084]
* CDK4 (122892356): cyclin-dependent kinase 4 isoform X1 [K02089; EC 2.7.11.22]
* CDK6 (122904813): cyclin-dependent kinase 6 [K02091; EC 2.7.11.22]
* CTNNB1 (122908975): catenin beta-1 [K02105]
* BAD (122913061): bcl2-associated agonist of cell death [K02158]
* BAX (122911843): apoptosis regulator BAX [K02159]
* CASP3 (122889990): caspase-3 [K02187; EC 3.4.22.56]
* CDK2 (122891785): cyclin-dependent kinase 2 isoform X1 [K02206; EC 2.7.11.22]
* FADD (122913265): FAS-associated death domain protein isoform X1 [K02373]
* NFKB1 (122889330): nuclear factor NF-kappa-B p105 subunit isoform X1 [K02580]
* PIK3R3 (122899916): phosphatidylinositol 3-kinase regulatory subunit gamma [K02649]
* PIK3R2 (122909588): phosphatidylinositol 3-kinase regulatory subunit beta [K02649]
* PIK3R1 (122918946): phosphatidylinositol 3-kinase regulatory subunit alpha isoform X1 [K02649]
* HRAS (122913220): GTPase HRas isoform X1 [K02833]
* RIPK1 (122912358): receptor-interacting serine/threonine-protein kinase 1 [K02861; EC 2.7.11.1]
* GSK3B (122908538): glycogen synthase kinase-3 beta isoform X1 [K03083; EC 2.7.11.26]
* SOS2 (122894274): son of sevenless homolog 2 isoform X1 [K03099]
* SOS1 (122915138): son of sevenless homolog 1 isoform X1 [K03099]
* TNF (122899945): tumor necrosis factor isoform X1 [K03156]
* TNFRSF1A (122892505): tumor necrosis factor receptor superfamily member 1A [K03158]
* TRADD (122911363): tumor necrosis factor receptor type 1-associated DEATH domain protein [K03171]
* TRAF2 (122917083): TNF receptor-associated factor 2 isoform X1 [K03173; EC 2.3.2.27]
* TRAF3 (122894215): TNF receptor-associated factor 3 isoform X1 [K03174]
* TRAF6 (122912847): TNF receptor-associated factor 6 [K03175; EC 2.3.2.27]
* EIF2S1 (122893967): eukaryotic translation initiation factor 2 subunit 1 [K03237]
* EIF3E (122904369): translation initiation factor 3 subunit E [K03250]
* PPP2R1A (122911710): serine/threonine-protein phosphatase 2A 65 kDa regulatory subunit A alpha isoform [K03456]
* PPP2R1B (122912265): serine/threonine-protein phosphatase 2A 65 kDa regulatory subunit A beta isoform isoform X1 [K03456]
* PPP2R2B (122889649): serine/threonine-protein phosphatase 2A 55 kDa regulatory subunit B beta isoform isoform X1 [K04354]
* PPP2R2A (122889741): serine/threonine-protein phosphatase 2A 55 kDa regulatory subunit B alpha isoform isoform X1 [K04354]
* PPP2R2C (122890558): protein phosphatase 2, regulatory subunit B, gamma isoform X1 [K04354]
* PPP2R2D (122901225): serine/threonine-protein phosphatase 2A 55 kDa regulatory subunit B delta isoform isoform X1 [K04354]
* EGF (122889261): pro-epidermal growth factor isoform X1 [K04357]
* EGFR (122904647): epidermal growth factor receptor [K04361; EC 2.7.10.1]
* GRB2 (122905991): growth factor receptor-bound protein 2 [K04364]
* BRAF (122905138): serine/threonine-protein kinase B-raf isoform X1 [K04365; EC 2.7.11.1]
* RAF1 (122909192): RAF proto-oncogene serine/threonine-protein kinase isoform X1 [K04366; EC 2.7.11.1]
* MAP2K1 (122892965): dual specificity mitogen-activated protein kinase kinase 1 [K04368; EC 2.7.12.2]
* MAP2K2 (122909871): dual specificity mitogen-activated protein kinase kinase 2 [K04369; EC 2.7.12.2]
* MAPK3 (122895342): mitogen-activated protein kinase 3 [K04371; EC 2.7.11.24]
* MAPK1 (122903200): mitogen-activated protein kinase 1 [K04371; EC 2.7.11.24]
* MYC (122904298): myc proto-oncogene protein [K04377]
* PPP2CB (122889911): serine/threonine-protein phosphatase 2A catalytic subunit beta isoform [K04382; EC 3.1.3.16]
* 122891679: serine/threonine-protein phosphatase 2A catalytic subunit alpha isoform isoform X1 [K04382; EC 3.1.3.16]
* FASLG (122918121): tumor necrosis factor ligand superfamily member 6 [K04389]
* FAS (122900656): tumor necrosis factor receptor superfamily member 6 [K04390]
* CASP8 (122902190): caspase-8 isoform X1 [K04398; EC 3.4.22.61]
* CASP9 (122899479): caspase-9 isoform X1 [K04399; EC 3.4.22.62]
* TP53 (122906719): cellular tumor antigen p53 [K04451]
* AKT1 (122894172): RAC-alpha serine/threonine-protein kinase [K04456; EC 2.7.11.1]
* AKT2 (122912036): RAC-beta serine/threonine-protein kinase isoform X1 [K04456; EC 2.7.11.1]
* AKT3 (122918524): RAC-gamma serine/threonine-protein kinase isoform X1 [K04456; EC 2.7.11.1]
* CHUK (122901015): inhibitor of nuclear factor kappa-B kinase subunit alpha isoform X1 [K04467; EC 2.7.11.10]
* CCND1 (122913270): G1/S-specific cyclin-D1 [K04503]
* IFNG (122891375): interferon gamma [K04687]
* STAT3 (122906196): signal transducer and activator of transcription 3 isoform X1 [K04692]
* IRF9 (122894438): interferon regulatory factor 9 [K04693]
* SOCS3 (122905934): suppressor of cytokine signaling 3 [K04696]
* PIAS1 (122893934): E3 SUMO-protein ligase PIAS1 [K04706; EC 2.3.2.-]
* CFLAR (122902187): CASP8 and FADD-like apoptosis regulator isoform X1 [K04724]
* 122889094: BH3 interacting domain death agonist [K04726]
* BID (122891540): BH3-interacting domain death agonist [K04726]
* NFKBIA (122893621): NF-kappa-B inhibitor alpha [K04734]
* RELA (122913121): transcription factor p65 [K04735]
* IFNAR1 (122908330): interferon alpha/beta receptor 1 [K05130]
* IFNAR2 (122908332): interferon alpha/beta receptor 2 isoform X1 [K05131]
* TLR3 (122889967): toll-like receptor 3 [K05401]
* TBK1 (122891093): serine/threonine-protein kinase TBK1 [K05410; EC 2.7.11.10]
* IRF3 (122911811): interferon regulatory factor 3 isoform X1 [K05411]
* 122916735: interferon alpha [K05414]
* 122916921: interferon alpha [K05414]
* 122916922: interferon alpha [K05414]
* 122916923: interferon alpha [K05414]
* 122916924: interferon alpha [K05414]
* 122916925: interferon alpha [K05414]
* 122916926: interferon alpha [K05414]
* 122916927: interferon alpha [K05414]
* 122916929: interferon alpha [K05414]
* 122916930: interferon alpha [K05414]
* 122916931: interferon alpha [K05414]
* 122916932: interferon alpha [K05414]
* 122916933: interferon alpha [K05414]
* 122916934: interferon alpha [K05414]
* 122916935: interferon alpha [K05414]
* 122916936: interferon alpha [K05414]
* 122916937: interferon alpha [K05414]
* 122917563: interferon alpha [K05414]
* 122917564: interferon alpha [K05414]
* IFNB1 (122916938): interferon beta [K05415]
* TICAM1 (122909849): TIR domain-containing adapter molecule 1 [K05842]
* CLDN23 (122889126): claudin-23 [K06087]
* 122889145: putative claudin-24 [K06087]
* 122889146: claudin-22-like [K06087]
* CLDN6 (122895283): claudin-6 [K06087]
* CLDN15 (122895325): claudin-15 isoform X1 [K06087]
* CLDN9 (122895521): claudin-9 [K06087]
* CLDN4 (122895571): claudin-4 [K06087]
* CLDN3 (122895583): claudin-3 [K06087]
* CLDN2 (122896405): claudin-2 [K06087]
* CLDN34 (122896718): claudin-34 [K06087]
* CLDN19 (122898676): claudin-19 [K06087]
* 122901196: LOW QUALITY PROTEIN: claudin-10-like [K06087]
* CLDN5 (122901998): claudin-5 [K06087]
* CLDN20 (122903082): claudin-20 [K06087]
* CLDN12 (122904797): claudin-12 [K06087]
* CLDN7 (122906691): claudin-7 [K06087]
* CLDN10 (122907190): claudin-10 isoform X1 [K06087]
* CLDN1 (122908805): claudin-1 [K06087]
* CLDN18 (122908913): claudin-18 isoform X1 [K06087]
* CLDN14 (122910298): claudin-14 [K06087]
* CLDN8 (122910335): claudin-8 [K06087]
* CLDN17 (122910336): claudin-17 [K06087]
* CLDN11 (122910481): claudin-11 [K06087]
* CLDN16 (122910516): LOW QUALITY PROTEIN: claudin-16 [K06087]
* CLDN25 (122913973): putative claudin-25 [K06087]
* OCLN (122918780): occludin [K06088]
* CD81 (122913249): CD81 antigen [K06508]
* RB1 (122907082): retinoblastoma-associated protein [K06618]
* E2F3 (122913122): transcription factor E2F3 isoform X1 [K06620]
* CDKN1A (122907321): cyclin-dependent kinase inhibitor 1 [K06625]
* YWHAE (122906357): 14-3-3 protein epsilon [K06630]
* PSME3 (122906171): proteasome activator complex subunit 3 [K06698]
* 122918383: proteasome activator subunit 3 (PA28 gamma) [K06698]
* IKBKB (122889856): inhibitor of nuclear factor kappa-B kinase subunit beta isoform X1 [K07209; EC 2.7.11.10]
* IKBKG (122897563): NF-kappa-B essential modulator isoform X1 [K07210]
* IKBKE (122918861): inhibitor of nuclear factor kappa-B kinase subunit epsilon isoform X1 [K07211; EC 2.7.11.10]
* PPARA (122892035): peroxisome proliferator-activated receptor alpha [K07294]
* KRAS (122892446): GTPase KRas isoform X1 [K07827]
* 122899136: LOW QUALITY PROTEIN: GTPase NRas-like [K07828]
* NRAS (122900359): GTPase NRas [K07828]
* RXRA (122917108): retinoic acid receptor RXR-alpha isoform X1 [K08524]
* NR1H3 (122912893): oxysterols receptor LXR-alpha isoform X1 [K08536]
* 122902631: cytochrome c [K08738]
* 122902991: cytochrome c [K08738]
* 122904917: cytochrome c [K08738]
* ARAF (122897579): serine/threonine-protein kinase A-Raf isoform X1 [K08845; EC 2.7.11.1]
* E2F2 (122898612): transcription factor E2F2 [K09389]
* IRF7 (122913702): interferon regulatory factor 7 [K09447]
* JAK1 (122900048): tyrosine-protein kinase JAK1 [K11217; EC 2.7.10.2]
* TYK2 (122909735): non-receptor tyrosine-protein kinase TYK2 [K11219; EC 2.7.10.2]
* STAT1 (122902129): signal transducer and activator of transcription 1-alpha/beta [K11220]
* STAT2 (122891158): signal transducer and activator of transcription 2 isoform X1 [K11221]
* LDLR (122909717): low-density lipoprotein receptor [K12473]
* RIGI (122917537): antiviral innate immune response receptor RIG-I isoform X1 [K12646; EC 5.6.2.6]
* MAVS (122916229): mitochondrial antiviral-signaling protein [K12648]
* CXCL10 (122889150): C-X-C motif chemokine 10 [K12671]
* SCARB1 (122903086): scavenger receptor class B member 1 isoform X1 [K13885]
* BAK1 (122910577): bcl-2 homologous antagonist/killer [K14021]
* OAS1 (122903410): 2'-5'-oligoadenylate synthase 1 [K14216; EC 2.7.7.84]
* OAS2 (122903640): LOW QUALITY PROTEIN: 2'-5'-oligoadenylate synthase 2 [K14216; EC 2.7.7.84]
* 122900645: interferon-induced protein with tetratricopeptide repeats 1 [K14217]
* IFIT1B (122900646): interferon-induced protein with tetratricopeptide repeats 1 [K14217]
* MX1 (122908279): interferon-induced GTP-binding protein Mx1 isoform X1 [K14754]
* MX2 (122908280): interferon-induced GTP-binding protein Mx2 isoform X1 [K14754]
* RSAD2 (122915340): radical S-adenosyl methionine domain-containing protein 2 [K15045]
* EIF2AK2 (122915170): interferon-induced, double-stranded RNA-activated protein kinase isoform X1 [K16195; EC 2.7.11.1]
* 122889837: 14-3-3 protein beta/theta/zeta [K16197]
* YWHAZ (122904393): 14-3-3 protein zeta/delta [K16197]
* YWHAQ (122915324): 14-3-3 protein theta [K16197]
* YWHAB (122916044): 14-3-3 protein beta/alpha [K16197]
* 122917340: 14-3-3 protein beta/theta/zeta [K16197]
* YWHAG (122896140): 14-3-3 protein gamma [K16198]
* YWHAH (122903233): 14-3-3 protein eta [K16198]
* E2F1 (122916153): transcription factor E2F1 [K17454]
